L-methionine biosynthesis via de novo pathway in Costertonia aggregata

Class: Amino-acid biosynthesis. Proteins placed by automatic annotation (unreviewed entries).

Sub-pathway: L-homocysteine from O-succinyl-L-homoserine
Step 1 of 1. Genes: metZ (HYG79_03555, A0A7H9ALY7)
  O-succinyl-L-homoserine + hydrogen sulfide = L-homocysteine + succinate [RHEA:27826]

Sub-pathway: L-homoserine from L-aspartate
Step 1 of 3: aspartate kinase (EC 2.7.2.4). Genes: HYG79_05710 (A0A7H9AN36)
  L-aspartate + ATP = 4-phospho-L-aspartate + ADP [RHEA:23776]
Step 1 of 3: aspartate kinase (EC 2.7.2.4); homoserine dehydrogenase (EC 1.1.1.3). Genes: thrA (HYG79_03565, A0A7H9ALZ1), thrA (HYG79_15205, A0A7H9AT34)
  L-aspartate + ATP = 4-phospho-L-aspartate + ADP [RHEA:23776]
  L-homoserine + NAD(+) = L-aspartate 4-semialdehyde + NADH + H(+) [RHEA:15757]
  L-homoserine + NADP(+) = L-aspartate 4-semialdehyde + NADPH + H(+) [RHEA:15761]
Step 2 of 3: aspartate-semialdehyde dehydrogenase (EC 1.2.1.11). Genes: asd (HYG79_08815, A0A7H9APP2)
  L-aspartate 4-semialdehyde + phosphate + NADP(+) = 4-phospho-L-aspartate + NADPH + H(+) [RHEA:24284]

Sub-pathway: L-methionine from L-homocysteine (MetH route)
Step 1 of 1: methionine synthase (EC 2.1.1.13). Genes: HYG79_03480 (A0A7H9AM37)
  (6S)-5-methyl-5,6,7,8-tetrahydrofolate + L-homocysteine = (6S)-5,6,7,8-tetrahydrofolate + L-methionine [RHEA:11172]
